Organism: Tenacibaculum lutimaris. Proteins placed by automatic annotation (unreviewed entries).

Sub-pathway: (R)-pantoate from 3-methyl-2-oxobutanoate
Step 1 of 2: 3-methyl-2-oxobutanoate hydroxymethyltransferase (EC 2.1.2.11). Genes: panB (C8N26_0756, A0A420E2J4)
  (6R)-5,10-methylene-5,6,7,8-tetrahydrofolate + 3-methyl-2-oxobutanoate + H2O = 2-dehydropantoate + (6S)-5,6,7,8-tetrahydrofolate [RHEA:11824]

Sub-pathway: beta-alanine from L-aspartate
Step 1 of 1: aspartate 1-decarboxylase (EC 4.1.1.11). Genes: panD (C8N26_0367, A0A420E4L0)
  L-aspartate + H(+) = beta-alanine + CO2 [RHEA:19497]

Sub-pathway: (R)-pantothenate from (R)-pantoate and beta-alanine
Step 1 of 1: pantoate--beta-alanine ligase (AMP-forming) (EC 6.3.2.1). Genes: panC (C8N26_0368, A0A420E463)
  (R)-pantoate + beta-alanine + ATP = (R)-pantothenate + AMP + diphosphate + H(+) [RHEA:10912]

Pathway: (R)-pantothenate biosynthesis (cofactor biosynthesis) in Tenacibaculum lutimaris.
